Organism: Dokdonella immobilis. Proteins placed by automatic annotation (unreviewed entries).

Sub-pathway: L-valine from pyruvate
Step 1 of 4: acetolactate synthase (EC 2.2.1.6). Genes: SAMN05216289_103235 (A0A1I4W0A3), SAMN05216289_103234 (A0A1I4W169)
  2 pyruvate + H(+) = (2S)-2-acetolactate + CO2 [RHEA:25249]
Step 2 of 4: ketol-acid reductoisomerase (NADP(+)) (EC 1.1.1.86); ketol-acid reductoisomerase [NAD(P)(+)] (EC 1.1.1.383). Genes: ilvC (SAMN05216289_103236, A0A1I4W1M3)
  (2R)-2,3-dihydroxy-3-methylbutanoate + NADP(+) = (2S)-2-acetolactate + NADPH + H(+) [RHEA:22068]
  (2R,3R)-2,3-dihydroxy-3-methylpentanoate + NADP(+) = (S)-2-ethyl-2-hydroxy-3-oxobutanoate + NADPH + H(+) [RHEA:13493]
Step 3 of 4: dihydroxy-acid dehydratase (EC 4.2.1.9). Genes: ilvD (SAMN05216289_103237, A0A1I4W0H8)
  (2R,3R)-2,3-dihydroxy-3-methylpentanoate = (S)-3-methyl-2-oxopentanoate + H2O [RHEA:27694]
  (2R)-2,3-dihydroxy-3-methylbutanoate = 3-methyl-2-oxobutanoate + H2O [RHEA:24809]
Step 4 of 4: branched-chain-amino-acid transaminase (EC 2.6.1.42). Genes: ilvE (SAMN05216289_103241, A0A1I4W0R3)
  L-leucine + 2-oxoglutarate = 4-methyl-2-oxopentanoate + L-glutamate [RHEA:18321]
  L-valine + 2-oxoglutarate = 3-methyl-2-oxobutanoate + L-glutamate [RHEA:24813]
  L-isoleucine + 2-oxoglutarate = (S)-3-methyl-2-oxopentanoate + L-glutamate [RHEA:24801]
Step 4 of 4: branched-chain-amino-acid transaminase (EC 2.6.1.42). Genes: ilvE (SAMN05216289_11916, A0A1I4YQ47)
  L-valine + 2-oxoglutarate = 3-methyl-2-oxobutanoate + L-glutamate [RHEA:24813]
  L-leucine + 2-oxoglutarate = 4-methyl-2-oxopentanoate + L-glutamate [RHEA:18321]
  L-isoleucine + 2-oxoglutarate = (S)-3-methyl-2-oxopentanoate + L-glutamate [RHEA:24801]

Pathway: L-valine biosynthesis (amino-acid biosynthesis) in Dokdonella immobilis.
